Organism: Triticum aestivum
Source: MapMan bin assignment (PLAZA 5.0)

Genes assigned to this bin (3):
- LOC123103281 (preprotein translocase subunit SECY, chloroplastic)
- LOC123111470 (preprotein translocase subunit SECY, chloroplastic)
- LOC123120625 (preprotein translocase subunit SECY, chloroplastic)

MapMan bin: Protein translocation > chloroplast > thylakoid membrane Sec1 translocation system > component SecY1
Identifier: 23.1.5.2
Parent bin: Protein translocation > chloroplast > thylakoid membrane Sec1 translocation system
